phytyl diphosphate biosynthesis

Organism: Prunus avium
Source: SweetcherryCyc enzyme list, placed on PMN pathways by enzyme name (computationally predicted pathway/genome database)

Reactions in order:
1. geranylgeranyl diphosphate + NADPH + H+ => dihydrogeranylgeranyl diphosphate + NADP+ (EC 1.3.1; RXN-7658)
   enzyme: geranylgeranyl diphosphate reductase, encoded by PAV_SC0000877.1_G840.1.MK, PAV_SC0001229.1_G080.1.MK
2. dihydrogeranylgeranyl diphosphate + NADPH + H+ => tetrahydrogeranylgeranyl diphosphate + NADP+ (EC 1.3.1; RXN-7659)
   enzyme: dihydrogeranylgeranyl diphosphate reductase, encoded by PAV_SC0000877.1_G840.1.MK, PAV_SC0001229.1_G080.1.MK
3. tetrahydrogeranylgeranyl diphosphate + NADPH + H+ => phytyl diphosphate + NADP+ (EC 1.3.1; RXN-7660)
   enzyme: tetrahydrogeranylgeranyl diphosphate reductase, encoded by PAV_SC0000877.1_G840.1.MK, PAV_SC0001229.1_G080.1.MK

Genes (2): PAV_SC0000877.1_G840.1.MK, PAV_SC0001229.1_G080.1.MK

Identifier: PWY-5063
Synonyms: phytyl pyrophosphate biosynthesis; phytyl-PP biosynthesis
Pathway class: Phytyl Diphosphate Biosynthesis
Part of: superpathway of phylloquinol biosynthesis
Linked pathways: phytyl diphosphate -> chlorophyll a biosynthesis I -> vitamin E biosynthesis (tocopherols) -> phylloquinol biosynthesis
Evidence in the reference record: author statement, computational
References: PMID 15568974

Summary (from the reference record of this pathway):
General information: The phytyl chain is an essential component in the structure of the diverse group of prenyllipids such as chlorophylls, tocopherols and phylloquinone [PMID 9492312]. The phytyl chain allows for the insertion of those compounds into the hydrophobic core of membranes such as the plastid membrane of chloroplasts and etioplasts. Two date, in the case of the formation of chlorophylls, two pathways of prenylation have been considered: a) the first concerns the prenylation of chlorophyllide a with geranylgeranyl diphosphate (GGPP) to form geranylgeranyl-chlorophyllide a, this latter being then converted through several successive steps of reduction to form chlorophyll a (see chlorophyll a biosynthesis II), and b) the second first converts geranylgeranyl diphosphate to phytyl diphosphate (phyPP, this pathway), this latter compound being prenylated to chlorophyllide a to form chlorophyll a. The former route was detected in plant etioplasts [PMID 7408876], whilst the second was reported in chloroplasts (where tocopherol [PMID 7447462] and phylloquinone [PMID 7274213] also appear to be using route of prenylation using preformed phyPP). Enzyme information: In Arabidopsis thaliana a multifunctional enzyme was shown to be able to catalyze the multiple reduction steps in both routes: GGPP to phyPP as well as GG-chlorophyllide a to chlorophyll a [PMID 9492312].
